# Lipopolysaccharide biosynthesis - Devosia neptuniae
KEGG pathway dnp00540
Organism: Devosia neptuniae (Prokaryotes > Bacteria > Alphaproteobacteria > Devosia)
Genes are placed on KEGG's reference pathway by orthology. The organism may not use every step.
Class: Metabolism > Glycan biosynthesis and metabolism

Reactions
  UDP-N-acetyl-alpha-D-glucosamine => UDP-3-O-(3-hydroxytetradecanoyl)-N-acetylglucosamine. (3R)-3-Hydroxytetradecanoyl-[acyl-carrier protein] + UDP-N-acetyl-alpha-D-glucosamine <=> Acyl-carrier protein + UDP-3-O-(3-hydroxytetradecanoyl)-N-acetylglucosamine (R04567, EC 2.3.1.129). Catalysed by UDP-N-acetylglucosamine acyltransferase: lpxA (N8A98_20335).
  UDP-3-O-(3-hydroxytetradecanoyl)-N-acetylglucosamine => UDP-3-O-(3-hydroxytetradecanoyl)-D-glucosamine. UDP-3-O-(3-hydroxytetradecanoyl)-N-acetylglucosamine + H2O <=> UDP-3-O-(3-hydroxytetradecanoyl)-D-glucosamine + Acetate (R04587, EC 3.5.1.108). Catalysed by UDP-3-O-[3-hydroxymyristoyl] N-acetylglucosamine deacetylase: lpxC (N8A98_16055).
  UDP-3-O-(3-hydroxytetradecanoyl)-D-glucosamine => UDP-2,3-bis(3-hydroxytetradecanoyl)glucosamine. UDP-3-O-(3-hydroxytetradecanoyl)-D-glucosamine + (3R)-3-Hydroxytetradecanoyl-[acyl-carrier protein] <=> UDP-2,3-bis(3-hydroxytetradecanoyl)glucosamine + Acyl-carrier protein (R04550, EC 2.3.1.191). Catalysed by UDP-3-O-[3-hydroxymyristoyl] glucosamine N-acyltransferase: lpxD (N8A98_20345).
  UDP-2,3-bis(3-hydroxytetradecanoyl)glucosamine + Lipid X => Lipid A disaccharide. UDP-2,3-bis(3-hydroxytetradecanoyl)glucosamine + Lipid X <=> UDP + Lipid A disaccharide (R04606, EC 2.4.1.182). Catalysed by lipid-A-disaccharide synthase: N8A98_20330.
  Lipid IVB => Deacyl-lipid IVB. Lipid IVB + H2O <=> Deacyl-lipid IVB + (R)-3-Hydroxymyristic acid (R12198, EC 3.1.1.-). Catalysed by lipid A 3-O-deacylase: N8A98_10025, N8A98_10030.
  2,3,2'3'-Tetrakis(3-hydroxytetradecanoyl)-D-glucosaminyl-1,6-beta-D-glucosamine 1,4'-bisphosphate => Deacyl-lipid IVA. 2,3,2'3'-Tetrakis(3-hydroxytetradecanoyl)-D-glucosaminyl-1,6-beta-D-glucosamine 1,4'-bisphosphate + H2O <=> Deacyl-lipid IVA + (R)-3-Hydroxymyristic acid (R12199, EC 3.1.1.-). Catalysed by lipid A 3-O-deacylase: N8A98_10025, N8A98_10030.
